L-lysine biosynthesis via DAP pathway in Clostridium novyi NT

Class: Amino-acid biosynthesis. Proteins placed by automatic annotation (unreviewed entries).

Sub-pathway: (S)-tetrahydrodipicolinate from L-aspartate
Step 1 of 4: aspartate kinase (EC 2.7.2.4). Genes: NT01CX_2128 (A0Q0P9), NT01CX_0187 (A0Q239)
  L-aspartate + ATP = 4-phospho-L-aspartate + ADP [RHEA:23776]
Step 2 of 4: aspartate-semialdehyde dehydrogenase (EC 1.2.1.11). Genes: asd (NT01CX_1747, A0PZM4)
  L-aspartate 4-semialdehyde + phosphate + NADP(+) = 4-phospho-L-aspartate + NADPH + H(+) [RHEA:24284]

Sub-pathway: DL-2,6-diaminopimelate from (S)-tetrahydrodipicolinate
Step 1 of 1: diaminopimelate dehydrogenase (EC 1.4.1.16). Genes: NT01CX_0433 (A0Q2Q2)
  meso-2,6-diaminopimelate + NADP(+) + H2O = (S)-2-amino-6-oxoheptanedioate + NH4(+) + NADPH + H(+) [RHEA:13561]

Sub-pathway: DL-2,6-diaminopimelate from LL-2,6-diaminopimelate
Step 1 of 1: diaminopimelate epimerase (EC 5.1.1.7). Genes: dapF (NT01CX_1955, A0Q076)
  (2S,6S)-2,6-diaminopimelate = meso-2,6-diaminopimelate [RHEA:15393]

Sub-pathway: L-lysine from DL-2,6-diaminopimelate
Step 1 of 1: diaminopimelate decarboxylase (EC 4.1.1.20). Genes: lysA (NT01CX_1352, A0PYI3)
  meso-2,6-diaminopimelate + H(+) = L-lysine + CO2 [RHEA:15101]
